Protein biosynthesis > organelle machinery > plastidial ribosome > small ribosomal subunit proteome > component psRPS4
Brassica oleracea, MapMan bin assignment (PLAZA 5.0)

Identifier: 17.7.2.2.4
Parent bin: Protein biosynthesis > organelle machinery > plastidial ribosome > small ribosomal subunit proteome

Genes assigned to this bin (6):
- BolSC46t61042H
- BolC9t56936H
- BolSC46t60993H
- BolSC45t60946H
- BolSC45t60866H
- BolSC49t61189H
